# Pentose phosphate pathway - Cercospora beticola
KEGG pathway cbet00030
Organism: Cercospora beticola (Eukaryotes > Fungi > Ascomycetes > Dothideomycetes)
The steps and any description are KEGG's general ones. This genome's genes are matched to them by orthology.
Class: Metabolism > Carbohydrate metabolism

The pentose phosphate pathway is a process of glucose turnover that produces NADPH as reducing equivalents and pentoses as essential parts of nucleotides. There are two different phases in the pathway. One is irreversible oxidative phase in which glucose-6P is converted to ribulose-5P by oxidative decarboxylation, and NADPH is generated. The other is reversible non-oxidative phase in which phosphorylated sugars are interconverted to generate xylulose-5P, ribulose-5P, and ribose-5P. Phosphoribosyl pyrophosphate (PRPP) formed from ribose-5P is an activated compound used in the biosynthesis of histidine and purine/pyrimidine nucleotides. This pathway map also shows the Entner-Doudoroff pathway where 6-P-gluconate is dehydrated and then cleaved into pyruvate and glyceraldehyde-3P.

Pentose phosphate pathway (Pentose phosphate cycle) (module M00004, complete in this genome)
1. beta-D-Glucose 6-phosphate => D-Glucono-1,5-lactone 6-phosphate. beta-D-Glucose 6-phosphate + NADP+ <=> D-Glucono-1,5-lactone 6-phosphate + NADPH + H+ (R02736, EC 1.1.1.363, 1.1.1.49). Catalysed by glucose-6-phosphate 1-dehydrogenase: CB0940_09902. Alternatively: beta-D-Glucose 6-phosphate + NAD+ <=> D-Glucono-1,5-lactone 6-phosphate + NADH + H+ (R10907, EC 1.1.1.363). Catalysed by glucose-6-phosphate 1-dehydrogenase: CB0940_09902.
2. D-Glucono-1,5-lactone 6-phosphate => 6-Phospho-D-gluconate. D-Glucono-1,5-lactone 6-phosphate + H2O <=> 6-Phospho-D-gluconate (R02035, EC 3.1.1.31). Catalysed by 6-phosphogluconolactonase: CB0940_01905.
3. 6-Phospho-D-gluconate => D-Ribulose 5-phosphate. 6-Phospho-D-gluconate + NADP+ <=> D-Ribulose 5-phosphate + CO2 + NADPH + H+ (R01528, EC 1.1.1.44). Catalysed by 6-phosphogluconate dehydrogenase: CB0940_07486, CB0940_10680. Alternatively: 6-Phospho-D-gluconate + NAD+ <=> D-Ribulose 5-phosphate + CO2 + NADH + H+ (R10221, EC 1.1.1.343). Catalysed by 6-phosphogluconate dehydrogenase: CB0940_07486, CB0940_10680.
4. D-Ribulose 5-phosphate <=> D-Xylulose 5-phosphate (R01529, EC 5.1.3.1). Catalysed by ribulose-phosphate 3-epimerase: CB0940_00578.
5. From the product of step 3: D-Ribulose 5-phosphate <=> D-Ribose 5-phosphate. D-Ribose 5-phosphate <=> D-Ribulose 5-phosphate (R01056, EC 5.3.1.6). Catalysed by ribose 5-phosphate isomerase A: CB0940_07237; ribose 5-phosphate isomerase B: CB0940_04246.
6. D-Ribose 5-phosphate + D-Xylulose 5-phosphate <=> Sedoheptulose 7-phosphate + D-Glyceraldehyde 3-phosphate. Sedoheptulose 7-phosphate + D-Glyceraldehyde 3-phosphate <=> D-Ribose 5-phosphate + D-Xylulose 5-phosphate (R01641, EC 2.2.1.1). Catalysed by transketolase: CB0940_00601.
7. Sedoheptulose 7-phosphate + D-Glyceraldehyde 3-phosphate <=> D-Erythrose 4-phosphate + D-Fructose 6-phosphate (R08575, EC 2.2.1.2). Catalysed by transaldolase: CB0940_08665, CB0940_11115.
8. D-Erythrose 4-phosphate + D-Xylulose 5-phosphate <=> D-Fructose 6-phosphate + D-Glyceraldehyde 3-phosphate. D-Fructose 6-phosphate + D-Glyceraldehyde 3-phosphate <=> D-Erythrose 4-phosphate + D-Xylulose 5-phosphate (R01067, EC 2.2.1.1). Catalysed by transketolase: CB0940_00601.
9. D-Fructose 6-phosphate <=> alpha-D-Glucose 6-phosphate. alpha-D-Glucose 6-phosphate <=> D-Fructose 6-phosphate (R13199, EC 5.3.1.9). Catalysed by glucose-6-phosphate isomerase: CB0940_04223.
10. alpha-D-Glucose 6-phosphate <=> beta-D-Glucose 6-phosphate (R02739, EC 5.3.1.9). Catalysed by glucose-6-phosphate isomerase: CB0940_04223.

Formaldehyde assimilation, ribulose monophosphate pathway (module M00345, partly present)
1. D-Ribulose 5-phosphate + Formaldehyde <=> D-arabino-Hex-3-ulose 6-phosphate. Reaction R05338. No gene is listed for this step.
2. D-arabino-Hex-3-ulose 6-phosphate <=> D-Fructose 6-phosphate. Reaction R05339. No gene is listed for this step.
3. D-Fructose 6-phosphate => D-Fructose 1,6-bisphosphate. ATP + D-Fructose 6-phosphate <=> ADP + D-Fructose 1,6-bisphosphate (R00756, EC 2.7.1.11). Catalysed by 6-phosphofructokinase 1: CB0940_06200.
4. D-Fructose 1,6-bisphosphate <=> D-Glyceraldehyde 3-phosphate. D-Fructose 1,6-bisphosphate <=> Glycerone phosphate + D-Glyceraldehyde 3-phosphate (R01068, EC 4.1.2.13). Catalysed by fructose-bisphosphate aldolase, class II: CB0940_01333, CB0940_03374, CB0940_08327.

Further reactions
D-Ribose 5-phosphate <=> 5-Phospho-alpha-D-ribose 1-diphosphate. ATP + D-Ribose 5-phosphate <=> AMP + 5-Phospho-alpha-D-ribose 1-diphosphate (R01049, EC 2.7.6.1). Catalysed by ribose-phosphate pyrophosphokinase: CB0940_01928, CB0940_03614, CB0940_06865.
D-Xylulose 5-phosphate => D-Glyceraldehyde 3-phosphate. D-Xylulose 5-phosphate + Orthophosphate <=> Acetyl phosphate + D-Glyceraldehyde 3-phosphate + H2O (R01621, EC 4.1.2.9). Catalysed by xylulose-5-phosphate/fructose-6-phosphate phosphoketolase: CB0940_07820.
D-Fructose 1,6-bisphosphate => D-Fructose 6-phosphate. D-Fructose 1,6-bisphosphate + H2O <=> D-Fructose 6-phosphate + Orthophosphate (R00762, EC 3.1.3.11). Catalysed by fructose-1,6-bisphosphatase I: CB0940_08868.
alpha-D-Glucose 6-phosphate <=> beta-D-Fructose 6-phosphate (R02740, EC 5.3.1.9). Catalysed by glucose-6-phosphate isomerase: CB0940_04223.
D-Gluconic acid => 6-Phospho-D-gluconate. ATP + D-Gluconic acid <=> ADP + 6-Phospho-D-gluconate (R01737, EC 2.7.1.12). Catalysed by gluconokinase: CB0940_00696.
D-Glucono-1,5-lactone => D-Gluconic acid. D-Glucono-1,5-lactone + H2O <=> D-Gluconic acid (R01519, EC 3.1.1.17). Catalysed by gluconolactonase: CB0940_02562, CB0940_10083.
D-Ribose <=> D-Ribose 5-phosphate. ATP + D-Ribose <=> ADP + D-Ribose 5-phosphate (R01051, EC 2.7.1.15). Catalysed by ribokinase: CB0940_09395.
alpha-D-Ribose 1-phosphate <=> D-Ribose 5-phosphate (R01057, EC 5.4.2.2). Catalysed by phosphoglucomutase: CB0940_06301, CB0940_10285.
Deoxyribose <=> 2-Deoxy-D-ribose 5-phosphate. 2-Deoxy-D-ribose 5-phosphate + ADP <=> Deoxyribose + ATP (R02750, EC 2.7.1.15). Catalysed by ribokinase: CB0940_09395.

Modules complete in this genome
Pentose phosphate pathway (Pentose phosphate cycle) (M00004)
PRPP biosynthesis, ribose-5P => PRPP (M00005)
Pentose phosphate pathway, oxidative phase, glucose-6P => ribulose-5P (M00006)
Pentose phosphate pathway, non-oxidative phase, fructose-6P => ribose-5P (M00007)
